volatile esters biosynthesis (during fruit ripening)

Organism: Citrus sinensis
Source: SweetorangeCyc enzyme list, placed on PMN pathways by enzyme name (computationally predicted pathway/genome database)

Identifier: PWY-6801
Synonyms: ethylene-stimulated fruit ester biosynthesis
Pathway class: Metabolic Clusters; Phenylpropanoid Derivative Biosynthesis
Expected taxonomic range: Viridiplantae
Expected taxonomic range: Viridiplantae
References: PMID 21450321, 9177311, 20189207

Summary (from the reference record of this pathway):
The plant hormone ethylene plays an important role in the fruit ripening stages of climacteric fruits. It triggers the formation of complex sets of flavor and aroma volatiles at specific stages of fruit ripening [PMID 9177311]. In kiwi fruits, volatile esters are formed by the action of acyltransferases belonging to BAHD (benzyl alcohol-acetyl-, anthocyanin-O-hydroxy-cinnamoyl-, anthranilate-N-hydroxycinnamoyl/benzoyl-, deacetyl-vindoline) superfamily. The BAHD proteins use Coenzyme A (CoA)-thioesters as acyl donors, and one sub group of alcohol acyltransferases produce volatile esters that are associated with fruity aroma. The alcohol acylation of ripening specific acyltransferases was molecularly analyzed [PMID 21450321]. The fruit ester profiles of the kiwifruit cultivars reach peak levels at the soft end of their eating firmness stage [PMID 9177311]. Methylsulfanyl alkanoate and benzoate esters are part of the volatile profiles of kiwifruit [PMID 20189207]. ethanol is the major alcohol detected in kiwi cultivars and nearly 50% of volatile esters are ethyl esters. About this pathway The changes of volatile profiles in response to ethylene is well researched, and the above pathway documents the volatile ester formation during specific fruit ripening stages. The substrate preferences of the alcohol acyltransferase (AAT) was analyzed and found to be variable in the AAT transcripts of kiwifruit. AT16 possessed benzoyl-CoA:alcohol O-acyltransferase activity and AT9 has an acetyl-CoA:alcohol O-acyltransferase activity. Although ethanol is the main alcohol in ripe kiwifruit, AT16 and AT9 were more reactive with n-butanol as compared to ethanol [PMID 21450321].

Reactions in order:
1. butan-1-ol + acetyl-CoA => butyl acetate + coenzyme A (EC 2.3.1.84; RXN-12362)
   enzyme: butanol acetyltransferase, encoded by ORANGE1.1G036687M.G, ORANGE1.1G037938M.G
2. benzyl alcohol + benzoyl-CoA => benzyl benzoate + coenzyme A (EC 2.3.1.196; RXN-6724)
   enzyme: benzoyl-CoA:benzyl alcohol benzoyltransferase, encoded by ORANGE1.1G036972M.G, ORANGE1.1G041010M.G, ORANGE1.1G047129M.G, ORANGE1.1G048162M.G, ORANGE1.1G045856M.G, ORANGE1.1G031330M.G, ORANGE1.1G041298M.G, ORANGE1.1G044203M.G, ORANGE1.1G045235M.G, ORANGE1.1G013346M.G, ORANGE1.1G035497M.G, ORANGE1.1G039380M.G
3. benzoyl-CoA + butan-1-ol => butyl benzoate + coenzyme A (EC 2.3.1.84; RXN-18667)
   enzyme: benzoyl-CoA:butanol benzoyltransferase, encoded by ORANGE1.1G036734M.G
4. propanoyl-CoA + butan-1-ol => butyl propanoate + coenzyme A (EC 2.3.1.84; RXN-18668)
   enzyme: propanoyl-CoA:butanol O-propanoyltransferase, encoded by ORANGE1.1G036687M.G, ORANGE1.1G037938M.G
5. acetyl-CoA + propan-1-ol => propyl acetate + coenzyme A (EC 2.3.1.84; RXN-18669)
   enzyme: acetyl-CoA:propanol O-acetyltransferase, encoded by ORANGE1.1G036687M.G, ORANGE1.1G037938M.G
6. propanoyl-CoA + ethanol => ethyl propanoate + coenzyme A (EC 2.3.1.84; RXN-18670)
   enzyme: propanoyl-CoA:ethanol O-propanoyltransferase, encoded by ORANGE1.1G036687M.G, ORANGE1.1G037938M.G
7. benzoyl-CoA + propan-1-ol => propyl benzoate + coenzyme A (EC 2.3.1.84; RXN-18671)
   no enzyme is linked to this step in the database

Genes (15): ORANGE1.1G036687M.G, ORANGE1.1G037938M.G, ORANGE1.1G036972M.G, ORANGE1.1G041010M.G, ORANGE1.1G047129M.G, ORANGE1.1G048162M.G, ORANGE1.1G045856M.G, ORANGE1.1G031330M.G, ORANGE1.1G041298M.G, ORANGE1.1G044203M.G, ORANGE1.1G045235M.G, ORANGE1.1G013346M.G, ORANGE1.1G035497M.G, ORANGE1.1G039380M.G, ORANGE1.1G036734M.G
